Pathway: Phosphotransferase system (PTS) - Kordiimonas sp. SCSIO 12610
KEGG pathway koz02060
Organism: Kordiimonas sp. SCSIO 12610 (Prokaryotes > Bacteria > Alphaproteobacteria > Kordiimonas)
Genes are placed on KEGG's reference pathway by orthology. The organism may not use every step.
Only part of this genome's gene assignments is listed here.
Class: Environmental Information Processing > Membrane transport

## Genes
ptsP (KFF44_02310): phosphotransferase system, enzyme I, PtsP [K08484; EC 2.7.3.9]
